A KEGG organism pathway
Organism: Mycobacterium vicinigordonae (Prokaryotes > Bacteria > Actinomycetota > Mycobacterium)
Derived from the reference map by orthology, which does not show that the pathway is active here.

## Reaction sequence 1
Step 1: Acetyl-CoA <=> Acetyl phosphate. Acetyl-CoA + Orthophosphate <=> CoA + Acetyl phosphate (R00230, EC 2.3.1.8). Catalysed by phosphate acetyltransferase: pta (H0P51_03665).
Step 2: Acetyl phosphate <=> Acetate. ATP + Acetate <=> ADP + Acetyl phosphate (R00315, EC 2.7.2.1). Catalysed by acetate kinase: H0P51_03670.

## Reaction sequence 2 (genes listed for only part of it)
Step 1: Acetyl-CoA => Pyruvate. 2 Reduced ferredoxin + Acetyl-CoA + CO2 + 2 H+ <=> 2 Oxidized ferredoxin + Pyruvate + CoA (R01196, EC 1.2.7.11). Catalysed by 2-oxoglutarate/2-oxoacid ferredoxin oxidoreductase subunit alpha: H0P51_19115; 2-oxoglutarate/2-oxoacid ferredoxin oxidoreductase subunit beta: H0P51_19110.
Step 2: Pyruvate => Phosphoenolpyruvate. ATP + Pyruvate + H2O <=> AMP + Phosphoenolpyruvate + Orthophosphate (R00199, EC 2.7.9.2). Catalysed by pyruvate, water dikinase: ppsA (H0P51_17745). Alternatively: ATP + Pyruvate + Orthophosphate <=> AMP + Phosphoenolpyruvate + Diphosphate (R00206, EC 2.7.9.1). Catalysed by pyruvate, orthophosphate dikinase: H0P51_13670, H0P51_13810.
Step 3: Phosphoenolpyruvate => Oxaloacetate. Orthophosphate + Oxaloacetate <=> H2O + Phosphoenolpyruvate + CO2 (R00345, EC 4.1.1.31). Catalysed by phosphoenolpyruvate carboxylase: ppc (H0P51_12185).
Alternative to steps 2-3: Pyruvate => Oxaloacetate. ATP + Pyruvate + HCO3- <=> ADP + Orthophosphate + Oxaloacetate (R00344, EC 6.4.1.1). Catalysed by pyruvate carboxylase: H0P51_09855, H0P51_22080.
Step 4: Oxaloacetate => (S)-Malate. (S)-Malate + NAD+ <=> Oxaloacetate + NADH + H+ (R00342, EC 1.1.1.37). Catalysed by malate dehydrogenase: H0P51_21245.
Step 5: (S)-Malate <=> Fumarate. (S)-Malate <=> Fumarate + H2O (R01082, EC 4.2.1.2). Catalysed by fumarate hydratase, class II: H0P51_22270.
Step 6: Fumarate <=> Succinate. Quinone + Succinate <=> Hydroquinone + Fumarate (R02164, EC 1.3.5.1). Catalysed by succinate dehydrogenase flavoprotein subunit: H0P51_02900, H0P51_05990; succinate dehydrogenase iron-sulfur subunit: H0P51_02895, H0P51_05985; succinate dehydrogenase cytochrome b subunit: sdhC (H0P51_06000); succinate dehydrogenase membrane anchor subunit: H0P51_05995.
Step 7: Succinate => Succinyl-CoA. ATP + Succinate + CoA <=> ADP + Orthophosphate + Succinyl-CoA (R00405, EC 6.2.1.5). Catalysed by succinyl-CoA synthetase alpha subunit: sucD (H0P51_23370); succinyl-CoA synthetase beta subunit: sucC (H0P51_23375).
Step 8: Succinyl-CoA => 2-Oxoglutarate. 2 Reduced ferredoxin + Succinyl-CoA + CO2 + 2 H+ <=> 2 Oxidized ferredoxin + 2-Oxoglutarate + CoA (R01197, EC 1.2.7.11, 1.2.7.3). Catalysed by 2-oxoglutarate/2-oxoacid ferredoxin oxidoreductase subunit alpha: H0P51_19115; 2-oxoglutarate/2-oxoacid ferredoxin oxidoreductase subunit beta: H0P51_19110.
Step 9: 2-Oxoglutarate => Isocitrate. Isocitrate + NADP+ <=> 2-Oxoglutarate + CO2 + NADPH + H+ (R00267, EC 1.1.1.42). Catalysed by isocitrate dehydrogenase: H0P51_01150.
Step 10: Isocitrate => cis-Aconitate. Isocitrate <=> cis-Aconitate + H2O (R01900, EC 4.2.1.3). Catalysed by aconitate hydratase A / 2-methylisocitrate dehydratase: acnA (H0P51_12370).
Step 11: cis-Aconitate => Citrate. Citrate <=> cis-Aconitate + H2O (R01325, EC 4.2.1.3). Catalysed by aconitate hydratase A / 2-methylisocitrate dehydratase: acnA.
Step 12: Citrate => (3S)-Citryl-CoA. Reaction R01322. No gene is listed for this step.
Step 13: (3S)-Citryl-CoA => Oxaloacetate + Acetyl-CoA. Reaction R00354. No gene is listed for this step.

## Further reactions
Acetyl-CoA => Malonyl-CoA. ATP + Acetyl-CoA + HCO3- <=> ADP + Orthophosphate + Malonyl-CoA (R00742, EC 6.4.1.2). Catalysed by acetyl-CoA carboxylase biotin carboxyl carrier protein: H0P51_06650.
(S)-Methylmalonyl-CoA => (R)-Methylmalonyl-CoA. (R)-Methylmalonyl-CoA <=> (S)-Methylmalonyl-CoA (R02765, EC 5.1.99.1). Catalysed by methylmalonyl-CoA/ethylmalonyl-CoA epimerase: mce (H0P51_20320).
(R)-Methylmalonyl-CoA <=> Succinyl-CoA (R00833, EC 5.4.99.2). Catalysed by methylmalonyl-CoA mutase: mutA (H0P51_12465), scpA (H0P51_12470); methylmalonyl-CoA mutase, N-terminal domain: H0P51_24655; methylmalonyl-CoA mutase, C-terminal domain: H0P51_24650.
2-Methylfumaryl-CoA <=> 3-Methylfumaryl-CoA (R09283, EC 5.4.1.3). Catalysed by 2-methylfumaryl-CoA isomerase: H0P51_20175.
Acetoacetyl-CoA => Acetyl-CoA. 2 Acetyl-CoA <=> CoA + Acetoacetyl-CoA (R00238, EC 2.3.1.16, 2.3.1.9). Catalysed by acetyl-CoA C-acetyltransferase: H0P51_02865, H0P51_04705, H0P51_07215, H0P51_09560, H0P51_13600, H0P51_14855, H0P51_20030, H0P51_20180, H0P51_20315, H0P51_22390, H0P51_23365, H0P51_23665, H0P51_23965, H0P51_25525, H0P51_28040.
10-Formyltetrahydrofolate => 5,10-Methenyltetrahydrofolate. 5,10-Methenyltetrahydrofolate + H2O <=> 10-Formyltetrahydrofolate + H+ (R01655, EC 3.5.4.9). Catalysed by methylenetetrahydrofolate dehydrogenase (NADP+) / methenyltetrahydrofolate cyclohydrolase: H0P51_05840.
5,10-Methenyltetrahydrofolate => 5,10-Methylenetetrahydrofolate. 5,10-Methylenetetrahydrofolate + NADP+ <=> 5,10-Methenyltetrahydrofolate + NADPH (R01220, EC 1.5.1.5). Catalysed by methylenetetrahydrofolate dehydrogenase (NADP+) / methenyltetrahydrofolate cyclohydrolase: H0P51_05840.
Acetate => Acetyl-CoA. ATP + Acetate + CoA <=> AMP + Diphosphate + Acetyl-CoA (R00235, EC 6.2.1.1). Catalysed by acetyl-CoA synthetase: acs (H0P51_26315).

This pathway is Carbon fixation pathways in prokaryotes - Mycobacterium vicinigordonae.
KEGG pathway mgor00720
Class: Metabolism > Energy metabolism

Carbon fixation is an important pathway for autotrophs living in various environments. Plants and cyanobacteria fix CO2 as organic compounds using solar energy mainly by the reductive pentose phosphate cycle (also called Calvin cycle, Calvin-Benson cycle, or Calvin-Benson-Bassham cycle). There are, at least, five additional carbon fixation pathways known to exist in autotrophic bacteria and archaea, which differ in reducing compounds, energy source, and oxygen sensitivity of enzymes. (i) The reductive citric acid cycle (Arnon-Buchanan cycle) is found in microaerophiles and anaerobes, such as green sulfur bacteria. In one complete turn of this cycle, four molecules of CO2 are fixed by the enzymes that are sensitive to oxygen, resulting in the production of one molecule of oxaloacetate, which is itself an intermediate of the cycle. (ii) The reductive acetyl-CoA pathway (Wood-Ljungdahl pathway) is found in strictly anaerobic bacteria and archaea (Proteobacteria, Planctomycetes, Spirochaetes, and Euryarchaeota), some of which are methane-forming. A bifunctional enzyme, carbon monoxide dehydrogenase/acetyl-CoA synthase, catalyzes the reactions from CO2 to CO and from CO2 to a methyl group, and then to generate acetyl-CoA. (iii) The 3-hydroxypropionate bicycle is found in some green non-sulphur bacteria of the family Chloroflexaceae. In one complete turn of this bicycle, three molecules of bicarbonate are converted into one molecule of pyruvate. In addition, this bicycle provides the secondary benefit of useful intermediates for biosynthesis: acetyl-CoA, glyoxylate, and succinyl-CoA. (iv) The hydroxypropionate-hydroxybutyrate cycle is found in aerobic Crenarchaeota, Acidianus, Metallosphaera, and Sulfolobales. Some of the intermediates and the carboxylation reactions are the same as in the 3-hydroxypropionate bicycle. One complete turn of this cycle generates two molecules of acetyl-CoA, one of which is reutilized in the the cycle and the other is removed for cell material biosynthesis. (v) The dicarboxylate-hydroxybutyrate cycle was named after its intermediates: succinate (a kind of dicarboxylate) and hydroxybutyrate. This cycle has been found only in Ignicoccus hospitals, a strictly anaerobic hyperthermophilic archaea. Recent genome study suggests that this cycle may exist in Desulfurococcales (to which Ignicoccus belongs) and Thermoproteales (a taxon close to the origin of archaea). The first half of the cycle, from acetyl-CoA to succinate-CoA, corresponds to the reductive citric acid cycle and the latter half of the cycle, from succinate-CoA to two molecules of acetyl-CoA, corresponds to the hydroxypropionate-hydroxybutyrate cycle.

## Modules complete in this genome
Phosphate acetyltransferase-acetate kinase pathway, acetyl-CoA => acetate (M00579)
